# Folate transport and metabolism - Sulfurospirillum barnesii
KEGG pathway sba04981
Organism: Sulfurospirillum barnesii (Prokaryotes > Bacteria > Campylobacterota > Sulfurospirillum)
Projected from a reference pathway through KEGG orthologs, so not all of it need apply to this organism.
Class: Organismal Systems > Digestive system

[Genes]
  Sulba_0939: 5,10-methenyltetrahydrofolate synthetase [K01934; EC 6.3.3.2]
  Sulba_0633: glycine/serine hydroxymethyltransferase [K00600; EC 2.1.2.1]
  Sulba_1003: homocysteine/selenocysteine methylase (S-methylmethionine-dependent) [K00547; EC 2.1.1.10]
  Sulba_1538: methionine synthase (B12-dependent) [K00548; EC 2.1.1.13]
